Murein Biosynthesis in Alteribacillus bidgolensis P4B CCM 7963 CECT 7998 DSM 25260 IBRC M 10614 KCTC 13821
Subsystem of EMBL GEMs Alteribacillus bidgolensis P4B CCM 7963 CECT 7998 DSM 25260 IBRC M 10614 KCTC 13821, a genome-scale metabolic model of Alteribacillus bidgolensis P4B CCM 7963 CECT 7998 DSM 25260 IBRC M 10614 KCTC 13821. It holds 4 reactions and 5 genes.
The model file names no subsystems; reactions are grouped by the subsystem or pathway that their identifiers have in BiGG, VMH, KEGG or MetaCyc, so a group may be only a fragment of its pathway.

1. N-Acetylneuraminate pyruvate-lyase, EC 2.5.1.56
   N-Acetyl-D-mannosamine + H2O + Phosphoenolpyruvate => N-Acetylneuraminate + Phosphate  (cytosol)
   Genes: WP_091585178.1

2. Murein D,D-carboxypeptidase (murein5p4p) (periplasm), EC 3.4.16.4
   H2O + Two linked disacharide pentapeptide and tetrapeptide murein units (uncrosslinked, middle of chain) => D-Alanine + Two linked disacharide tetrapeptide murein units (uncrosslinked, middle of chain)  (periplasm)
   Genes: WP_091579485.1

3. Murein polymerizing transglycosylase
   2 Undecaprenyl-diphospho-N-acetylmuramoyl-(N-acetylglucosamine)-L-ala-D-glu-meso-2,6-diaminopimeloyl-D-ala-D-ala [cytosol] => 2 H+ [cytosol] + 2 Undecaprenyl diphosphate [cytosol] + Two linked disacharide pentapeptide murein units (uncrosslinked, middle of chain) [periplasm]
   Genes: WP_091582828.1 or WP_091586453.1

4. Murein crosslinking transpeptidase 1A:(A2pm->D-ala) (periplasm)
   Two linked disacharide pentapeptide murein units (uncrosslinked, middle of chain) => D-Alanine + Two disacharide linked murein units, pentapeptide crosslinked tetrapeptide (A2pm->D-ala) (middle of chain)  (periplasm)
   Genes: WP_091583669.1

Genes: WP_091585178.1, WP_091583669.1, WP_091579485.1, WP_091582828.1, WP_091586453.1